L-cysteine biosynthesis in Paenibacillus rigui

Class: Amino-acid biosynthesis. Proteins placed by automatic annotation (unreviewed entries).

Sub-pathway: L-cysteine from L-serine
Step 1 of 2: serine O-acetyltransferase (EC 2.3.1.30). Genes: cysE (CF651_27540, A0A229UIE9)
  L-serine + acetyl-CoA = O-acetyl-L-serine + CoA [RHEA:24560]
Step 2 of 2: cysteine synthase (EC 2.5.1.47). Genes: cysK (CF651_30725, A0A229UGH5), cysK (CF651_05885, A0A229UUU1), cysK (CF651_09605, A0A229UUU6)
  O-acetyl-L-serine + hydrogen sulfide = L-cysteine + acetate [RHEA:14829]
